Polycomb repressive complex - Malassezia vespertilionis
KEGG pathway mves03083
Organism: Malassezia vespertilionis (Eukaryotes > Fungi > Basidiomycetes > Malasseziomycetes)
The steps and any description are KEGG's general ones. This genome's genes are matched to them by orthology.
Only part of this genome's gene assignments is listed here.
Class: Genetic Information Processing > Chromosome

Genes
MVES1_002343 (80901850): S-phase kinase-associated protein 1 [K03094]
CKB1 (80901341): casein kinase II subunit beta [K03115]
CKB2 (80901781): casein kinase II subunit beta [K03115]
CLR6 (80900705): histone deacetylase 1/2 [K06067; EC 3.5.1.98]
RPD3 (80902644): histone deacetylase 1/2 [K06067; EC 3.5.1.98]
UBC1 (80903138): ubiquitin-conjugating enzyme E2 D [K06689; EC 2.3.2.23]
HAT2 (80901746): histone-binding protein RBBP4 [K10752]
UBP15 (80902970): ubiquitin carboxyl-terminal hydrolase 7 [K11838; EC 3.4.19.12]
IPI1 (80903315): pre-rRNA-processing protein IPI1 [K14827]
